Arginine and proline metabolism in Peptococcus niger DSM 20475
Subsystem of EMBL GEMs Peptococcus niger DSM 20475, a genome-scale metabolic model of Peptococcus niger DSM 20475. It holds 25 reactions and 21 genes.
The model file names no subsystems; reactions are grouped by the subsystem or pathway that their identifiers have in BiGG, VMH, KEGG or MetaCyc, so a group may be only a fragment of its pathway.

1. Acetylornithine transaminase (ACOTA), EC 2.6.1.11
   N2-Acetyl-L-ornithine + 2-Oxoglutarate <-> N-Acetyl-L-glutamate 5-semialdehyde + L-Glutamate  (cytosol)
   Genes: WP_091791300.1

2. N-acetyl-g-glutamyl-phosphate reductase (AGPR), EC 1.2.1.38
   N-Acetyl-L-glutamate 5-semialdehyde + NADP+ + Phosphate <-> N-Acetyl-L-glutamyl 5-phosphate + H+ + NADPH  (cytosol)
   Genes: WP_091791302.1

3. N-acetylglutamate synthase (ACGS), EC 2.3.1.1
   Acetyl-CoA + L-Glutamate -> N-Acetyl-L-glutamate + CoA + H+  (cytosol)
   Genes: WP_091791301.1

4. Acetylglutamate kinase (ACGK), EC 2.7.2.8
   N-Acetyl-L-glutamate + ATP -> N-Acetyl-L-glutamyl 5-phosphate + ADP  (cytosol)
   Genes: WP_091791460.1

5. Glutamate 5-kinase (GLU5K), EC 2.7.2.11
   ATP + L-Glutamate -> ADP + L-Glutamate 5-phosphate  (cytosol)
   Genes: WP_091790723.1

6. Glutamate-5-semialdehyde dehydrogenase (G5SD), EC 1.2.1.41
   L-Glutamate 5-phosphate + H+ + NADPH -> L-Glutamate 5-semialdehyde + NADP+ + Phosphate  (cytosol)
   Genes: WP_091790724.1

7. L-glutamate 5-semialdehyde dehydratase (spontaneous) (G5SADs)
   L-Glutamate 5-semialdehyde -> 1-Pyrroline-5-carboxylate + H+ + H2O  (cytosol)
   Genes: none (spontaneous)

8. Pyrroline-5-carboxylate reductase (P5CR), EC 1.5.1.2
   1-Pyrroline-5-carboxylate + 2 H+ + NADPH -> NADP+ + L-Proline  (cytosol)
   Genes: WP_091790969.1

9. Pyrroline-5-carboxylate reductase(nadh) (P5CRx), EC 1.5.99.8
   1-Pyrroline-5-carboxylate + 2 H+ + NADH -> NAD+ + L-Proline  (cytosol)
   Genes: WP_091790969.1

10. Adenosylmethionine decarboxylase (ADMDC), EC 4.1.1.50
   S-Adenosyl-L-methionine + H+ -> S-Adenosylmethioninamine + CO2  (cytosol)
   Genes: WP_091791501.1

11. Spermidine synthase (SPMS), EC 2.5.1.16
   S-Adenosylmethioninamine + Putrescine -> 5-Methylthioadenosine + H+ + Spermidine  (cytosol)
   Genes: WP_091791502.1

12. 5  methylthioadenosine phosphorylase (MTAP), EC 2.4.2.28
   5-Methylthioadenosine + Phosphate -> Adenine + 5-Methylthio-5-deoxy-D-ribose 1-phosphate  (cytosol)

13. 5-methylthioribose-1-phosphate isomerase (MTRI), EC 5.3.1.23
   5-Methylthio-5-deoxy-D-ribose 1-phosphate <-> 5-Methylthio-5-deoxy-D-ribulose 1-phosphate  (cytosol)
   Genes: WP_091790733.1

14. 5-Methylthio-5-deoxy-D-ribulose 1-phosphate dehydratase (MDRPD), EC 4.2.1.109
   5-Methylthio-5-deoxy-D-ribulose 1-phosphate -> H2O + 2,3-diketo-5-methylthio-1-phosphopentane  (cytosol)

15. 2,3-diketo-5-methylthio-1-phosphopentane degradation reaction (DKMPPD)
   H2O + O2 + 2,3-diketo-5-methylthio-1-phosphopentane -> Formate + 2 H+ + Phosphate + 2-keto-4-methylthiobutyrate  (cytosol)

16. Carbamoyl-phosphate synthase (glutamine-hydrolysing) (CBPS), EC 6.3.5.5
   2 ATP + L-Glutamine + H2O + Bicarbonate -> 2 ADP + Carbamoyl phosphate + L-Glutamate + 2 H+ + Phosphate  (cytosol)
   Genes: WP_091791537.1 or (WP_091791536.1 and WP_091791537.1)

17. Ornithine carbamoyltransferase (OCBT), EC 2.1.3.3
   Carbamoyl phosphate + Ornithine <-> L-Citrulline + H+ + Phosphate  (cytosol)
   Genes: WP_091792266.1

18. Argininosuccinate synthase (ARGSS), EC 6.3.4.5
   L-Aspartate + ATP + L-Citrulline -> AMP + N(omega)-(L-Arginino)succinate + H+ + Diphosphate  (cytosol)
   Genes: WP_091792264.1 or WP_091792265.1

19. Argininosuccinate lyase (ARGSL), EC 4.3.2.1
   N(omega)-(L-Arginino)succinate <-> L-Arginine + Fumarate  (cytosol)
   Genes: WP_091792264.1

20. Arginine decarboxylase (ARGDC), EC 4.1.1.19
   L-Arginine + H+ -> Agmatine + CO2  (cytosol)
   Genes: WP_091791678.1

21. Agmatinase (AGMT), EC 3.5.3.11
   Agmatine + H2O -> Putrescine + Urea  (cytosol)
   Genes: WP_091791503.1

22. Putrescine Transaminase (PTRCTA), EC 2.6.1.82
   2-Oxoglutarate + Putrescine -> 4-Aminobutanal + L-Glutamate  (cytosol)

23. Aminobutyraldehyde dehydrogenase (ABUTD), EC 1.2.1.3
   4-Aminobutanal + H2O + NAD+ -> 4-Aminobutanoate + 2 H+ + NADH  (cytosol)
   Genes: WP_091791591.1

24. 4-aminobutyrate transaminase (ABTA), EC 2.6.1.19
   4-Aminobutanoate + 2-Oxoglutarate -> L-Glutamate + Succinic semialdehyde  (cytosol)
   Genes: WP_091791534.1 or WP_091791759.1

25. Succinate-semialdehyde dehydrogenase (NADP) (SSALy), EC 1.2.1.79
   H2O + NADP+ + Succinic semialdehyde -> 2 H+ + NADPH + Succinate  (cytosol)
   Genes: WP_091791049.1

Genes: WP_091791534.1, WP_091791759.1, WP_091791591.1, WP_091791460.1, WP_091791301.1, WP_091791300.1, WP_091791501.1, WP_091791503.1, WP_091791302.1, WP_091791678.1, WP_091792264.1, WP_091792265.1, WP_091791537.1, WP_091791536.1, WP_091790724.1, WP_091790723.1, WP_091790733.1, WP_091792266.1, WP_091790969.1, WP_091791502.1, WP_091791049.1